# Exopolysaccharide biosynthesis - Tetragenococcus osmophilus
KEGG pathway too00543
Organism: Tetragenococcus osmophilus (Prokaryotes > Bacteria > Bacilli > Tetragenococcus)
Derived from the reference map by orthology, which does not show that the pathway is active here.
Class: Metabolism > Glycan biosynthesis and metabolism

Genes
* C7K38_07380: undecaprenyl-phosphate alpha-N-acetylglucosaminyl 1-phosphate transferase [K02851; EC 2.7.8.33, 2.7.8.35]
* C7K38_06630: serine acetyltransferase [K00640; EC 2.3.1.30]
